MapMan bin: RNA processing > mRNA silencing > miRNA pathway > miRNA recruiting factor (AGO1/AGO10)
Species: Amborella trichopoda
Database: MapMan bin assignment (PLAZA 5.0)
Identifier: 16.9.2.7
Parent bin: RNA processing > mRNA silencing > miRNA pathway

Genes assigned to this bin (3):
- ATR0665G622
- ATR0083G035
- ATR0807G123
